Organism: Physcomitrium patens
Source: MapMan bin assignment (MapMan store resource 542)

Genes assigned to this bin (1):
- pp3c3_4160v3.1

MapMan bin: Coenzyme metabolism > tetrapyrrole biosynthesis > heme biosynthesis and modification > non-canonical heme oxygenase
Identifier: 7.12.5.4
Parent bin: Coenzyme metabolism > tetrapyrrole biosynthesis > heme biosynthesis and modification
